Nucleotide Metabolism in Mycobacterium chelonae CCUG 47445
Subsystem of EMBL GEMs Mycobacterium chelonae CCUG 47445, a genome-scale metabolic model of Mycobacterium chelonae CCUG 47445. It holds 3 reactions and 3 genes.
The model file names no subsystems; reactions are grouped by the subsystem or pathway that their identifiers have in BiGG, VMH, KEGG or MetaCyc, so a group may be only a fragment of its pathway.

1. Adenylate kinase (Inorganic triphosphate), EC 2.7.4.3
   AMP + Inorganic triphosphate <-> ADP + Diphosphate  (cytosol)
   Genes: BB28_RS18990

2. CTP synthase  NH3, EC 6.3.4.2
   ATP + Ammonium + UTP -> ADP + CTP + 2 H+ + Phosphate  (cytosol)
   Genes: WP_046253628.1

3. 5-Methylcytosine aminohydrolase, EC 3.5.4.1
   H+ + H2O + 5-Methylcytosine <-> Ammonium + Thymine  (cytosol)
   Genes: BB28_RS01280

Genes: BB28_RS18990, WP_046253628.1, BB28_RS01280